Organism: Olea europaea
Source: MapMan bin assignment (PLAZA 5.0)

Genes assigned to this bin (1):
- Oeu037059.1

MapMan bin: Coenzyme metabolism > NAD/NADP biosynthesis > nicotinamide/nicotinate mononucleotide adenylyltransferase
Identifier: 7.9.3
Parent bin: Coenzyme metabolism > NAD/NADP biosynthesis
